Chorismate biosynthesis in Streptomyces katrae

Class: Metabolic intermediate biosynthesis. Proteins placed by automatic annotation (unreviewed entries).

Sub-pathway: chorismate from D-erythrose 4-phosphate and phosphoenolpyruvate
Step 1 of 7: 3-deoxy-7-phosphoheptulonate synthase (EC 2.5.1.54). Genes: VR44_33450 (A0A0F4ITW4), VR44_28895 (A0A0F4IY28)
  D-erythrose 4-phosphate + phosphoenolpyruvate + H2O = 7-phospho-2-dehydro-3-deoxy-D-arabino-heptonate + phosphate [RHEA:14717]
Step 3 of 7: 3-dehydroquinate dehydratase (EC 4.2.1.10). Genes: aroQ (VR44_14220, A0A0F4JG07)
  3-dehydroquinate = 3-dehydroshikimate + H2O [RHEA:21096]
Step 5 of 7: shikimate kinase (EC 2.7.1.71). Genes: aroK (VR44_14235, A0A0F4JHH6)
  shikimate + ATP = 3-phosphoshikimate + ADP + H(+) [RHEA:13121]
Step 6 of 7: 3-phosphoshikimate 1-carboxyvinyltransferase (EC 2.5.1.19). Genes: aroA (VR44_03570, A0A0F4JVQ1), aroA (VR44_01820, A0A0F4JZQ4)
  3-phosphoshikimate + phosphoenolpyruvate = 5-O-(1-carboxyvinyl)-3-phosphoshikimate + phosphate [RHEA:21256]
Step 7 of 7: chorismate synthase (EC 4.2.3.5). Genes: aroC (VR44_14240, A0A0F4JGD1)
  5-O-(1-carboxyvinyl)-3-phosphoshikimate = chorismate + phosphate [RHEA:21020]
